# Pinene, camphor and geraniol degradation - Kosakonia sp. MUSA4
KEGG pathway kou00907
Organism: Kosakonia sp. MUSA4 (Prokaryotes > Bacteria > Enterobacteria > Kosakonia)
Genes are placed on KEGG's reference pathway by orthology. The organism may not use every step.
Class: Metabolism > Metabolism of terpenoids and polyketides

Reactions
  Geraniol => Geranial. Geraniol + NADP+ <=> Geranial + NADPH + H+ (R03581, EC 1.1.1.183). Catalysed by alcohol/geraniol dehydrogenase (NADP+): C0557_01660.
  3-Hydroxy-3-(4-methylpent-3-en-1-yl)glutaryl-CoA => 7-Methyl-3-oxo-6-octenoyl-CoA. 3-Hydroxy-3-(4-methylpent-3-en-1-yl)glutaryl-CoA <=> 7-Methyl-3-oxo-6-octenoyl-CoA + Acetate (R08090, EC 4.1.3.4). Catalysed by hydroxymethylglutaryl-CoA lyase: C0557_11855.
  7-Methyl-3-oxo-6-octenoyl-CoA => 5-Methylhex-4-enoyl-CoA. 7-Methyl-3-oxo-6-octenoyl-CoA + CoA <=> 5-Methylhex-4-enoyl-CoA + Acetyl-CoA (R08091, EC 2.3.1.16). Catalysed by acetyl-CoA acyltransferase: fadA (C0557_27495).
  (2E)-5-Methylhexa-2,4-dienoyl-CoA => 3-Hydroxy-5-methylhex-4-enoyl-CoA. (2E)-5-Methylhexa-2,4-dienoyl-CoA + H2O <=> 3-Hydroxy-5-methylhex-4-enoyl-CoA (R08093, EC 4.2.1.17). Catalysed by 3-hydroxyacyl-CoA dehydrogenase / enoyl-CoA hydratase / 3-hydroxybutyryl-CoA epimerase: fadJ (C0557_17620); 3-hydroxyacyl-CoA dehydrogenase / enoyl-CoA hydratase / 3-hydroxybutyryl-CoA epimerase / enoyl-CoA isomerase: fadB (C0557_27500).
  3-Hydroxy-5-methylhex-4-enoyl-CoA => 5-Methyl-3-oxo-4-hexenoyl-CoA. 3-Hydroxy-5-methylhex-4-enoyl-CoA + NAD+ <=> 5-Methyl-3-oxo-4-hexenoyl-CoA + NADH + H+ (R08094, EC 1.1.1.35). Catalysed by 3-hydroxyacyl-CoA dehydrogenase / enoyl-CoA hydratase / 3-hydroxybutyryl-CoA epimerase: fadJ; 3-hydroxyacyl-CoA dehydrogenase / enoyl-CoA hydratase / 3-hydroxybutyryl-CoA epimerase / enoyl-CoA isomerase: fadB.
  5-Methyl-3-oxo-4-hexenoyl-CoA => 3-Methylcrotonyl-CoA. 5-Methyl-3-oxo-4-hexenoyl-CoA + CoA <=> 3-Methylcrotonyl-CoA + Acetyl-CoA (R08095, EC 2.3.1.16). Catalysed by acetyl-CoA acyltransferase: fadA.
  cis-2-Methyl-5-isopropylhexa-2,5-dienoyl-CoA => 3-Hydroxy-2,6-dimethyl-5-methylene-heptanoyl-CoA. cis-2-Methyl-5-isopropylhexa-2,5-dienoyl-CoA + H2O <=> 3-Hydroxy-2,6-dimethyl-5-methylene-heptanoyl-CoA (R06411, EC 4.2.1.17). Catalysed by 3-hydroxyacyl-CoA dehydrogenase / enoyl-CoA hydratase / 3-hydroxybutyryl-CoA epimerase: fadJ; 3-hydroxyacyl-CoA dehydrogenase / enoyl-CoA hydratase / 3-hydroxybutyryl-CoA epimerase / enoyl-CoA isomerase: fadB.
  trans-2-Methyl-5-isopropylhexa-2,5-dienoyl-CoA => 3-Hydroxy-2,6-dimethyl-5-methylene-heptanoyl-CoA. trans-2-Methyl-5-isopropylhexa-2,5-dienoyl-CoA + H2O <=> 3-Hydroxy-2,6-dimethyl-5-methylene-heptanoyl-CoA (R06412, EC 4.2.1.17). Catalysed by 3-hydroxyacyl-CoA dehydrogenase / enoyl-CoA hydratase / 3-hydroxybutyryl-CoA epimerase: fadJ; 3-hydroxyacyl-CoA dehydrogenase / enoyl-CoA hydratase / 3-hydroxybutyryl-CoA epimerase / enoyl-CoA isomerase: fadB.
  Nerol => cis-Citral. Nerol + NADP+ <=> cis-Citral + NADPH + H+ (R08083, EC 1.1.1.183). Catalysed by alcohol/geraniol dehydrogenase (NADP+): C0557_01660.
